Organism: Hyalangium minutum. Proteins placed by automatic annotation (unreviewed entries).

Sub-pathway: menaquinol from 1,4-dihydroxy-2-naphthoate
Step 1 of 2: 1,4-dihydroxy-2-naphthoate polyprenyltransferase (EC 2.5.1.74). Genes: menA (DB31_2776, A0A085W670), menA (DB31_5396, A0A085WRP1)
  an all-trans-polyprenyl diphosphate + 1,4-dihydroxy-2-naphthoate + H(+) = a 2-demethylmenaquinol + CO2 + diphosphate [RHEA:26478]
Step 2 of 2: demethylmenaquinone methyltransferase (EC 2.1.1.163). Genes: menG (DB31_6596, A0A085WPK8), menG (DB31_5400, A0A085WRP5)
  a 2-demethylmenaquinol + S-adenosyl-L-methionine = a menaquinol + S-adenosyl-L-homocysteine + H(+) [RHEA:42640]

Not placed at a step:
Member: o-succinylbenzoate synthase (EC 4.2.1.113). Genes: menC (DB31_5395, A0A085WRP0)
  (1R,6R)-6-hydroxy-2-succinyl-cyclohexa-2,4-diene-1-carboxylate = 2-succinylbenzoate + H2O [RHEA:10196]
Member: 2-succinyl-5-enolpyruvyl-6-hydroxy-3-cyclohexene-1-carboxylic-acid synthase (EC 2.2.1.9). Genes: menD (DB31_5398, A0A085WRP3)
  isochorismate + 2-oxoglutarate + H(+) = 5-enolpyruvoyl-6-hydroxy-2-succinyl-cyclohex-3-ene-1-carboxylate + CO2 [RHEA:25593]
Member: 2-succinyl-6-hydroxy-2,4-cyclohexadiene-1-carboxylate synthase (EC 4.2.99.20). Genes: menH (DB31_5397, A0A085WRP2)
  5-enolpyruvoyl-6-hydroxy-2-succinyl-cyclohex-3-ene-1-carboxylate = (1R,6R)-6-hydroxy-2-succinyl-cyclohexa-2,4-diene-1-carboxylate + pyruvate [RHEA:25597]
Member: 1,4-dihydroxy-2-naphthoyl-CoA synthase (EC 4.1.3.36). Genes: menB (DB31_1531, A0A085WCK2)
  2-succinylbenzoyl-CoA + H(+) = 1,4-dihydroxy-2-naphthoyl-CoA + H2O [RHEA:26562]
Other members. Genes: DB31_8361 (A0A085WH45)

Pathway: menaquinone biosynthesis (quinol/quinone metabolism) in Hyalangium minutum.
